Pyruvate metabolism - Baudoinia panamericana
KEGG pathway bcom00620
Organism: Baudoinia panamericana (Eukaryotes > Fungi > Ascomycetes > Dothideomycetes)
Projected from a reference pathway through KEGG orthologs, so not all of it need apply to this organism.
Class: Metabolism > Carbohydrate metabolism

Pyruvate oxidation, pyruvate => acetyl-CoA (module M00307, complete in this genome):
Step 1: Pyruvate + Thiamin diphosphate => 2-(alpha-Hydroxyethyl)thiamine diphosphate. Pyruvate + Thiamin diphosphate <=> 2-(alpha-Hydroxyethyl)thiamine diphosphate + CO2 (R00014, EC 1.2.4.1). Catalysed by pyruvate dehydrogenase E1 component subunit alpha: BAUCODRAFT_31706; pyruvate dehydrogenase E1 component subunit beta: BAUCODRAFT_76950.
Step 2: 2-(alpha-Hydroxyethyl)thiamine diphosphate + Enzyme N6-(lipoyl)lysine <=> [Dihydrolipoyllysine-residue acetyltransferase] S-acetyldihydrolipoyllysine + Thiamin diphosphate (R03270, EC 1.2.4.1). Catalysed by pyruvate dehydrogenase E1 component subunit alpha: BAUCODRAFT_31706; pyruvate dehydrogenase E1 component subunit beta: BAUCODRAFT_76950.
Step 3: [Dihydrolipoyllysine-residue acetyltransferase] S-acetyldihydrolipoyllysine <=> Acetyl-CoA + Enzyme N6-(dihydrolipoyl)lysine. Acetyl-CoA + Enzyme N6-(dihydrolipoyl)lysine <=> CoA + [Dihydrolipoyllysine-residue acetyltransferase] S-acetyldihydrolipoyllysine (R02569, EC 2.3.1.12). Catalysed by pyruvate dehydrogenase E2 component (dihydrolipoyllysine-residue acetyltransferase): BAUCODRAFT_33972.
Alternative to steps 1-3: Pyruvate => Acetyl-CoA. Pyruvate + CoA + NAD+ <=> Acetyl-CoA + CO2 + NADH + H+ (R00209, EC 1.2.1.104). Catalysed by pyruvate dehydrogenase E1 component subunit alpha: BAUCODRAFT_31706; pyruvate dehydrogenase E1 component subunit beta: BAUCODRAFT_76950; dihydrolipoyl dehydrogenase: BAUCODRAFT_576792; pyruvate dehydrogenase E2 component (dihydrolipoyllysine-residue acetyltransferase): BAUCODRAFT_33972.
Step 4: Enzyme N6-(dihydrolipoyl)lysine <=> Enzyme N6-(lipoyl)lysine. Enzyme N6-(dihydrolipoyl)lysine + NAD+ <=> Enzyme N6-(lipoyl)lysine + NADH + H+ (R07618, EC 1.8.1.4). Catalysed by dihydrolipoyl dehydrogenase: BAUCODRAFT_576792.

Further reactions:
(S)-Malate <=> Pyruvate + CO2. (S)-Malate + NADP+ <=> Pyruvate + CO2 + NADPH + H+ (R00216, EC 1.1.1.40). Catalysed by malate dehydrogenase (oxaloacetate-decarboxylating)(NADP+): BAUCODRAFT_71830.
Acetyl phosphate <=> Acetate. ATP + Acetate <=> ADP + Acetyl phosphate (R00315, EC 2.7.2.1). Catalysed by acetate kinase: BAUCODRAFT_395457.
Oxaloacetate <=> (S)-Malate. (S)-Malate + NAD+ <=> Oxaloacetate + NADH + H+ (R00342, EC 1.1.1.37). Catalysed by malate dehydrogenase: BAUCODRAFT_122619.
Phosphoenolpyruvate => Pyruvate. ATP + Pyruvate <=> ADP + Phosphoenolpyruvate (R00200, EC 2.7.1.40). Catalysed by pyruvate kinase: BAUCODRAFT_35687.
Acetyl-CoA => Acetate. Acetyl-CoA + H2O <=> CoA + Acetate (R00227, EC 3.1.2.1). Catalysed by acetyl-CoA hydrolase: BAUCODRAFT_33876.
Acetate <=> Acetyl adenylate. ATP + Acetate <=> Diphosphate + Acetyl adenylate (R00316, EC 6.2.1.1). Catalysed by acetyl-CoA synthetase: BAUCODRAFT_524050.
Acetyl adenylate <=> Acetyl-CoA. Acetyl adenylate + CoA <=> AMP + Acetyl-CoA (R00236, EC 6.2.1.1). Catalysed by acetyl-CoA synthetase: BAUCODRAFT_524050.
Acetyl-CoA => Acetoacetyl-CoA. 2 Acetyl-CoA <=> CoA + Acetoacetyl-CoA (R00238, EC 2.3.1.9). Catalysed by acetyl-CoA C-acetyltransferase: BAUCODRAFT_61941, BAUCODRAFT_34953.
Acetyl-CoA => (R)-2-Hydroxybutane-1,2,4-tricarboxylate. Acetyl-CoA + H2O + 2-Oxoglutarate <=> (R)-2-Hydroxybutane-1,2,4-tricarboxylate + CoA (R00271, EC 2.3.3.14). Catalysed by homocitrate synthase: BAUCODRAFT_39689.
Acetyl-CoA => (S)-Malate. (S)-Malate + CoA <=> Acetyl-CoA + H2O + Glyoxylate (R00472, EC 2.3.3.9). Catalysed by malate synthase: BAUCODRAFT_73999.
(S)-Malate <=> Pyruvate. (S)-Malate + NAD+ <=> Pyruvate + CO2 + NADH + H+ (R00214, EC 1.1.1.38). Catalysed by malate dehydrogenase (oxaloacetate-decarboxylating): BAUCODRAFT_63154.
Pyruvate => Oxaloacetate. ATP + Pyruvate + HCO3- <=> ADP + Orthophosphate + Oxaloacetate (R00344, EC 6.4.1.1). Catalysed by pyruvate carboxylase: BAUCODRAFT_28589.
Acetyl-CoA => Malonyl-CoA. ATP + Acetyl-CoA + HCO3- <=> ADP + Orthophosphate + Malonyl-CoA (R00742, EC 6.4.1.2). Catalysed by acetyl-CoA carboxylase / biotin carboxylase 1: BAUCODRAFT_36199.
Acetyl-CoA => alpha-Isopropylmalate. alpha-Isopropylmalate + CoA <=> Acetyl-CoA + 3-Methyl-2-oxobutanoic acid + H2O (R01213, EC 2.3.3.13). Catalysed by 2-isopropylmalate synthase: BAUCODRAFT_569579.
(R)-Lactate => Pyruvate. (R)-Lactate + 2 Ferricytochrome c <=> Pyruvate + 2 Ferrocytochrome c + 2 H+ (R00197, EC 1.1.2.4). Catalysed by D-lactate dehydrogenase (cytochrome): BAUCODRAFT_31863, BAUCODRAFT_386142.
Pyruvate => (R)-Lactate. Pyruvate + (R)-2-Hydroxyglutarate <=> (R)-Lactate + 2-Oxoglutarate (R11593, EC 1.1.99.40). Catalysed by (R)-2-hydroxyglutarate---pyruvate transhydrogenase: BAUCODRAFT_150031.
Oxaloacetate <=> Phosphoenolpyruvate. ATP + Oxaloacetate <=> ADP + Phosphoenolpyruvate + CO2 (R00341, EC 4.1.1.49). Catalysed by phosphoenolpyruvate carboxykinase (ATP): BAUCODRAFT_145061.
Phosphoenolpyruvate => Pyruvate. Nucleoside triphosphate + Pyruvate <=> NDP + Phosphoenolpyruvate (R02320, EC 2.7.1.40). Catalysed by pyruvate kinase: BAUCODRAFT_35687.
(S)-Malate <=> Fumarate. (S)-Malate <=> Fumarate + H2O (R01082, EC 4.2.1.2). Catalysed by fumarate hydratase, class II: BAUCODRAFT_25690.
(S)-Lactate => Pyruvate. (S)-Lactate + 2 Ferricytochrome c <=> Pyruvate + 2 Ferrocytochrome c + 2 H+ (R00196, EC 1.1.2.3). Catalysed by L-lactate dehydrogenase (cytochrome): BAUCODRAFT_133772, BAUCODRAFT_121029.
(S)-Lactate => Acetate. (S)-Lactate + Oxygen <=> Acetate + CO2 + H2O (R00319, EC 1.13.12.4). Catalysed by lactate 2-monooxygenase: BAUCODRAFT_37000.
Ethanol <=> Acetaldehyde. Ethanol + NADP+ <=> Acetaldehyde + NADPH + H+ (R00746, EC 1.1.1.2). Catalysed by alcohol dehydrogenase (NADP+): BAUCODRAFT_61401, BAUCODRAFT_66038, BAUCODRAFT_70235, BAUCODRAFT_29825.
Acetaldehyde <=> Acetate. Acetaldehyde + NAD+ + H2O <=> Acetate + NADH + H+ (R00710, EC 1.2.1.3). Catalysed by aldehyde dehydrogenase (NAD+): BAUCODRAFT_30030, BAUCODRAFT_311185, BAUCODRAFT_555258, BAUCODRAFT_74129.
Ethanol <=> Acetaldehyde. Ethanol + NAD+ <=> Acetaldehyde + NADH + H+ (R00754, EC 1.1.1.1). Catalysed by S-(hydroxymethyl)glutathione dehydrogenase / alcohol dehydrogenase: BAUCODRAFT_64619; alcohol dehydrogenase, propanol-preferring: BAUCODRAFT_128317, BAUCODRAFT_72967, BAUCODRAFT_410661, BAUCODRAFT_71132, BAUCODRAFT_118885, BAUCODRAFT_491924.
(R)-S-Lactoylglutathione => (R)-Lactate. (R)-S-Lactoylglutathione + H2O <=> Glutathione + (R)-Lactate (R01736, EC 3.1.2.6). Catalysed by hydroxyacylglutathione hydrolase: BAUCODRAFT_427890.
(R)-S-Lactoylglutathione <=> Methylglyoxal. (R)-S-Lactoylglutathione <=> Glutathione + Methylglyoxal (R02530, EC 4.4.1.5). Catalysed by lactoylglutathione lyase: BAUCODRAFT_29836.

Compounds on the reference map, across all species:
Pyruvate; Acetyl-CoA; Acetate; Oxaloacetate; Succinate; Formate; Thiamin diphosphate; Phosphoenolpyruvate; Malonyl-CoA; Acetaldehyde; Fumarate; (S)-Malate; (S)-Lactate; Acetyl phosphate; (R)-Lactate; Acetoacetyl-CoA; (S)-Lactaldehyde; Ethanol; Methylglyoxal; (R)-Lactaldehyde; (R)-2-Hydroxybutane-1,2,4-tricarboxylate; (R)-2-Ethylmalate; alpha-Isopropylmalate; Acetylenedicarboxylate; (R)-S-Lactoylglutathione; 2-Hydroxyethylenedicarboxylate; 2-(alpha-Hydroxyethyl)thiamine diphosphate; Acetyl adenylate; 2-Propylmalate; Enzyme N6-(lipoyl)lysine; Enzyme N6-(dihydrolipoyl)lysine; [Dihydrolipoyllysine-residue acetyltransferase] S-acetyldihydrolipoyllysine

Modules complete in this genome:
Pyruvate oxidation, pyruvate => acetyl-CoA (M00307)

Related pathways:
Glycolysis / Gluconeogenesis; Citrate cycle (TCA cycle); Fatty acid biosynthesis; Alanine, aspartate and glutamate metabolism; Glycine, serine and threonine metabolism; Valine, leucine and isoleucine biosynthesis; Lysine biosynthesis; Glyoxylate and dicarboxylate metabolism; Propanoate metabolism; Butanoate metabolism; Nicotinate and nicotinamide metabolism
